One subsystem of Gut microbiome atlas model msp_1069, a genome-scale metabolic model of unclassified Clostridiales 2 (metagenomic species pangenome msp_1069): 8 reactions.
The model file names no subsystems; reactions are grouped by the subsystem or pathway that their identifiers have in BiGG, VMH, KEGG or MetaCyc, so a group may be only a fragment of its pathway.

reaction | equation | compartment | EC | gene rule | PMID
N-Acetylneuraminate pyruvate-lyase (pyruvate-phosphorylating) | H2O + Phosphoenolpyruvate + N-Acetyl-D-mannosamine => Phosphate + H+ + Neu5Ac | cytosol | 2.5.1.56, 4.1.3.19 | - | -
D-Glucosamine 1-phosphate 1,6-phosphomutase | D-Glucosamine1-phosphate <=> D-Glucosamine phosphate | cytosol | 5.4.2.10, 5.4.2.2 | - | -
N-Acetylneuraminate 9-phosphate pyruvate-lyase | H2O + Phosphoenolpyruvate + N-Acetylmannosamine 6-phosphate => Phosphate + H+ + N-Acetylneuraminate 9-phosphate | cytosol | 2.5.1.56, 2.5.1.57 | - | -
Acetyl-CoA:D-glucosamine-1-phosphate N-acetyltransferase | Acetyl-CoA + D-Glucosamine1-phosphate => CoA + H+ + N-Acetyl-D-glucosamine1-phosphate | cytosol | 2.3.1.157, 2.3.1.4 | - | -
UTP:N-acetyl-alpha-D-glucosamine-1-phosphate uridylyltransferase | UTP + N-Acetyl-D-glucosamine1-phosphate <=> PPi + UDP-N-acetylglucosamine | cytosol | 2.7.7.23 | - | -
Phosphoenolpyruvate:UDP-N-acetyl-D-glucosamine | UDP-N-acetylglucosamine + Phosphoenolpyruvate <=> Phosphate + H+ + UDP-N-acetylglucosamine enolpyruvate | cytosol | 2.5.1.7 | - | -
UDP-N-acetylmuramate:NADP+ oxidoreductase | NADH + H+ + UDP-N-acetylglucosamine enolpyruvate => NAD + UDP-MurNAc | cytosol | 1.1.1.158 | - | -
UDP-N-acetylmuramate:NADP+ oxidoreductase | NADPH + H+ + UDP-N-acetylglucosamine enolpyruvate => NADP + UDP-MurNAc | cytosol | 1.1.1.158 | - | -

Subsystem: Amino sugar and nucleotide sugar metabolism